External stimuli response > pathogen > defense mechanisms > systemic acquired resistance (SAR) > pipecolic acid metabolism > aminotransferase (ALD1)
Malus domestica, MapMan bin assignment (PLAZA 5.0)

Identifier: 26.9.3.1.5.1
Parent bin: External stimuli response > pathogen > defense mechanisms > systemic acquired resistance (SAR) > pipecolic acid metabolism

Genes assigned to this bin (2):
- MD08G1221500
- MD15G1412400
